AGORA2 Lachnospiraceae nov ERR2221344, a genome-scale metabolic model of Lachnospiraceae nov ERR2221344: subsystems with one or two reactions
Reactions are grouped by the subsystem they have in other AGORA2 strains.

Aminobenzoate degradation
- 4-nitrophenyl phosphate(2-) + Water -> proton + hydrogenphosphate + 4-Hydroxynitrobenzene, p-Nitrophenol in the cytoplasm. 4-Nitrophenyl phosphate phosphohydrolase (EC 3.1.3.1, 3.1.3.2, 3.1.3.41), encoded by ERR2221344.contigs.RAST.CDS.3361.

Fatty acid oxidation
- acyl carrier protein + Acetyl-CoA <-> Acetyl-ACP + Coenzyme A in the cytoplasm. Acetyl Coenzyme A Acp Transacylase (EC 2.3.1.38), encoded by unknown gene and ERR2221344.contigs.RAST.CDS.2757.
- acyl carrier protein + Malonyl-CoA <-> Coenzyme A + Malonyl-[acyl-carrier protein] in the cytoplasm. Malonyl Coenzyme A-Acp Transacylase (EC 2.3.1.85), encoded by ERR2221344.contigs.RAST.CDS.2755.

Phosphonate and phosphinate metabolism
- (2-Aminoethyl)phosphonate + Pyruvate -> L-alanine + Phosphonoacetaldehyde in the cytoplasm. 2 aminoethylphosphonate pyruvate transaminase (EC 2.6.1.37), encoded by ERR2221344.contigs.RAST.CDS.1138.

Glutathione metabolism
- L-cysteinylglycine + Water -> L-cysteine + Glycine in the cytoplasm. Alanyl Aminopeptidase (Cys-Gly) (EC 3.4.11.1, 3.4.11.2, 3.4.11.23, 3.4.13.-, 3.4.13.18), encoded by ERR2221344.contigs.RAST.CDS.2157 or ERR2221344.contigs.RAST.CDS.768 or ERR2221344.contigs.RAST.CDS.965 or ERR2221344.contigs.RAST.CDS.1538 or ERR2221344.contigs.RAST.CDS.1229 or ERR2221344.contigs.RAST.CDS.2022 or ERR2221344.contigs.RAST.CDS.2022.
- L-cysteinylglycine + L-glutamate -> Reduced glutathione + Water in the cytoplasm. Gamma-glutamyltransferase (EC 2.3.2.2), no gene assigned.

Ascorbate and aldarate metabolism
- L-ascorbate-6-phosphate + Water -> 3-keto-L-gulonate-6-phosphate + proton in the cytoplasm. L-ascorbate 6-phosphate lactonase (EC 3.1.1.-), encoded by ERR2221344.contigs.RAST.CDS.3774.

Biotin metabolism
- Holocarboxylase (biotin covalent bound to Lys residue of apoC) + ATP + Bicarbonate -> ADP + Carboxybiotin-carboxyl-carrier protein + proton + hydrogenphosphate in the cytoplasm. biotin-carboxyl-carrier-protein:carbon-dioxide ligase (ADP-forming), encoded by (ERR2221344.contigs.RAST.CDS.4871 or ERR2221344.contigs.RAST.CDS.2758) and ERR2221344.contigs.RAST.CDS.1935 and unknown gene and (ERR2221344.contigs.RAST.CDS.2760 or ERR2221344.contigs.RAST.CDS.4872).

Benzoate degradation
- 2-Carboxy-2,5-dihydro-5-oxofuran-2-acetate + proton -> 5-Oxo-4,5-dihydrofuran-2-acetate + Carbon dioxide in the cytoplasm. 4-carboxymuconolactone decarboxylase (EC 4.1.1.44), encoded by ERR2221344.contigs.RAST.CDS.4389.

Nucleotide sugar metabolism
- dTTP + D-Glucose 1-phosphate + proton -> dTDP-glucose(2-) + Diphosphate in the cytoplasm. Glucose-1-Phosphate Thymidylyltransferase (EC 2.7.7.24), encoded by ERR2221344.contigs.RAST.CDS.4799.
- dTDP-glucose(2-) -> dTDP-4-dehydro-6-deoxy-alpha-D-glucose(2-) + Water in the cytoplasm. DTDPglucose 4, 6-Dehydratase (EC 4.2.1.46), encoded by ERR2221344.contigs.RAST.CDS.1889 or ERR2221344.contigs.RAST.CDS.4798 or ERR2221344.contigs.RAST.CDS.704.

Lipopolysaccharide biosynthesis
- hydrogenphosphate + Sucrose <-> D-Fructose + D-Glucose 1-phosphate in the cytoplasm. Glucosyltransferase IV, reversible (EC 2.4.1.-), encoded by ERR2221344.contigs.RAST.CDS.492.
- dTDP-4-dehydro-6-deoxy-L-mannose(2-) + proton + Nicotinamide adenine dinucleotide phosphate - reduced <-> dTDP-L-rhamnose + Nicotinamide adenine dinucleotide phosphate in the cytoplasm. dTDP-4-dehydrorhamnose reductase, reversible (EC 1.1.1.133), encoded by ERR2221344.contigs.RAST.CDS.4719.

tRNA Charging
- L-Glutamyl-tRNA(Glu) + proton + Nicotinamide adenine dinucleotide phosphate - reduced -> L-Glutamate 1-semialdehyde + Nicotinamide adenine dinucleotide phosphate + tRNA (Glu) in the cytoplasm. glutamyl-tRNA reductase (EC 1.2.1.70), encoded by ERR2221344.contigs.RAST.CDS.4681.
- ATP + L-glutamate + tRNA (Glu) -> AMP + L-Glutamyl-tRNA(Glu) + Diphosphate in the cytoplasm. Glutamyl-tRNA synthetase (EC 6.1.1.17), encoded by ERR2221344.contigs.RAST.CDS.2764.

Tetrahydrobiopterin metabolism
- GTP + Water -> 7,8-dihydroneopterin 3-triphosphate(4-) + Formate + proton in the cytoplasm. GTP Cyclohydrolase I (EC 3.5.4.16), encoded by ERR2221344.contigs.RAST.CDS.4849.

Miscellaneous
- Carbon dioxide + Water <-> proton + Bicarbonate in the cytoplasm. Carboxylic Acid Dissociation (EC 4.2.1.1), no gene assigned.

Biosynthesis of siderophore group nonribosomal peptides
- Water + Isochorismate -> 2,3-Dihydro-2,3-dihydroxybenzoate + Pyruvate in the cytoplasm. isochorismatase (EC 3.3.2.1), encoded by ERR2221344.contigs.RAST.CDS.3236.
- Isochorismate -> Pyruvate + Salicylic acid, o-Hydroxybenzoic acid in the cytoplasm. Isochorismate pyruvate-lyase (salicylate-forming) (EC 4.1.99.-), encoded by ERR2221344.contigs.RAST.CDS.801.

Squalene and cholesterol synthesis
- Isopentenyl diphosphate <-> Dimethylallyl diphosphate in the cytoplasm. Isopentenyl-Diphosphate D-Isomerase (EC 5.3.3.2), encoded by ERR2221344.contigs.RAST.CDS.4970.

Naphthalene degradation
- 2-Methylnaphthalene + Fumarate -> Naphthyl-2-methyl-succinic acid in the cytoplasm. Spore photoproduct lyase (EC 4.1.99.-), encoded by ERR2221344.contigs.RAST.CDS.801.
- Naphthyl-2-methyl-succinic acid + Succinyl-CoA <-> Naphthyl-2-methyl-succinyl-CoA + Succinate in the cytoplasm. Acetyl-CoA:acetoacetyl-CoA transferase, alpha subunit (EC 2.8.3.8) (EC 2.8.3.-), encoded by unknown gene and ERR2221344.contigs.RAST.CDS.3972.

Aminophosphonate metabolism
- Water + Phosphonoacetaldehyde -> Acetaldehyde + hydrogenphosphate in the cytoplasm. phosphonoacetaldehyde hydrolase (EC 3.11.1.1), encoded by ERR2221344.contigs.RAST.CDS.1137.

Oxidative phosphorylation
- Water + Diphosphate -> proton + 2 hydrogenphosphate in the cytoplasm. Inorganic Diphosphatase (EC 3.6.1.1), encoded by ERR2221344.contigs.RAST.CDS.3944.

Others
- Water + Peptide-L-methionine + Oxidized thioredoxin <-> Peptide-L-methionine (R)-S-oxide + Reduced thioredoxin in the cytoplasm. Peptide-methionine thioredoxin-disulfide S-oxidoreductase, encoded by ERR2221344.contigs.RAST.CDS.1855.

Sulfur metabolism
- proton + Nicotinamide adenine dinucleotide phosphate - reduced + Oxidized thioredoxin <-> Nicotinamide adenine dinucleotide phosphate + Reduced thioredoxin in the cytoplasm. Thioredoxin reductase (EC 1.8.1.9), encoded by ERR2221344.contigs.RAST.CDS.519 or ERR2221344.contigs.RAST.CDS.3210.